# Cell cycle organisation > mitosis and meiosis > chromosome segregation > kinetochore proteins > NDC80 outer kinetochore complex > component NUF2

Organism: Vaccinium macrocarpon
Source: MapMan bin assignment (PLAZA 5.0)

Genes assigned to this bin (1):
- vmacro01757

Identifier: 13.3.2.3.2.2
Parent bin: Cell cycle organisation > mitosis and meiosis > chromosome segregation > kinetochore proteins > NDC80 outer kinetochore complex
